Receptor: plxnd1
Organism: Xenopus tropicalis

Ligands in cell-cell communication lists:
- rnf138: listed by ConnectomeDB2025; inferred from the human pair; PMID 27880905
- sema3c: listed by ConnectomeDB2025; inferred from the human pair; PMID 15239958, 26194913
- sema3d: listed by ConnectomeDB2025; inferred from the human pair; PMID 26243191, 27799363
- sema3e: listed by ConnectomeDB2025; inferred from the human pair; PMID 15550623, 20664171
- sema4a: listed by ConnectomeDB2025; inferred from the human pair; PMID 17318185, 22442441